Pyridoxal 5'-phosphate salvage in Mycolicibacterium hassiacum DSM 44199

Class: Cofactor metabolism. Proteins placed by automatic annotation (unreviewed entries).

Sub-pathway: pyridoxal 5'-phosphate from pyridoxine 5'-phosphate
Step 1 of 1: pyridoxal 5'-phosphate synthase (EC 1.4.3.5). Genes: pdxH (C731_3627, K5BJ30)
  pyridoxine 5'-phosphate + O2 = pyridoxal 5'-phosphate + H2O2 [RHEA:15149]
  pyridoxamine 5'-phosphate + O2 + H2O = pyridoxal 5'-phosphate + H2O2 + NH4(+) [RHEA:15817]
